# RNA degradation - Chryseobacterium carnipullorum
KEGG pathway ccau03018
Organism: Chryseobacterium carnipullorum (Prokaryotes > Bacteria > Bacteroidota > Chryseobacterium)
Genes are placed on KEGG's reference pathway by orthology. The organism may not use every step.
Class: Genetic Information Processing > Folding, sorting and degradation

## Genes
  pfkA (EG346_10430): 6-phosphofructokinase [K00850; EC 2.7.1.11]
  ppk1 (EG346_12200): polyphosphate kinase 1 [K00937; EC 2.7.4.1]
  EG346_24070: polyribonucleotide nucleotidyltransferase [K00962; EC 2.7.7.8]
  EG346_12620: HD domain-containing protein [K00970; EC 2.7.7.19]
  EG346_03720: phosphopyruvate hydratase [K01689; EC 4.2.1.11]
  EG346_10840: RecQ family ATP-dependent DNA helicase [K03654; EC 5.6.2.4]
  recQ (EG346_17800): DNA helicase RecQ [K03654; EC 5.6.2.4]
  dnaK (EG346_12205): molecular chaperone DnaK [K04043]
  groL (EG346_10125): chaperonin GroEL [K04077; EC 5.6.1.7]
  EG346_13585: DEAD/DEAH box helicase [K05592; EC 5.6.2.7]
  EG346_13620: DEAD/DEAH box helicase [K11927; EC 5.6.2.7]
  EG346_19435: DEAD/DEAH box helicase [K11927; EC 5.6.2.7]
  EG346_22440: DEAD/DEAH box helicase [K11927; EC 5.6.2.7]
  EG346_24165: DEAD/DEAH box helicase [K11927; EC 5.6.2.7]
  rnr (EG346_06495): ribonuclease R [K12573; EC 3.1.13.1]
  rny (EG346_22775): ribonucrease Y [K18682; EC 3.1.-.-]
